Organism: Lotus japonicus
Source: MapMan bin assignment (MapMan store resource 543)

Genes assigned to this bin (1):
- lotjagi1g1v0345500

MapMan bin: Vesicle trafficking > multi-pathway trafficking regulation > vesicle tethering > RAB-GTPase membrane association > RAB-GTPase geranylgeranyltransferase (RGT) complex > subunit alpha
Identifier: 22.5.2.4.1.1
Parent bin: Vesicle trafficking > multi-pathway trafficking regulation > vesicle tethering > RAB-GTPase membrane association > RAB-GTPase geranylgeranyltransferase (RGT) complex
